MapMan bin: Protein modification > glycosylation > N-linked glycosylation > dolichol-phosphate-linked oligosaccharide precursor assembly > alpha-1,3-mannosyltransferase (ALG3)
Species: Miscanthus sinensis
Database: MapMan bin assignment (PLAZA 5.0)
Identifier: 18.1.1.4.7
Parent bin: Protein modification > glycosylation > N-linked glycosylation > dolichol-phosphate-linked oligosaccharide precursor assembly

Genes assigned to this bin (2):
- Misin05G055500
- Misin06G044300
